A KEGG organism pathway
Organism: Kwoniella dejecticola (Eukaryotes > Fungi > Basidiomycetes > Tremellomycetes)
The steps and any description are KEGG's general ones. This genome's genes are matched to them by orthology.

## Reactions
* Cephalosporin C => (7R)-7-(5-Carboxy-5-oxopentanoyl)aminocephalosporinate. Cephalosporin C + H2O + Oxygen <=> (7R)-7-(5-Carboxy-5-oxopentanoyl)aminocephalosporinate + Ammonia + Hydrogen peroxide (R07400, EC 1.4.3.3). Catalysed by D-amino-acid oxidase: I303_104135 (28968585), I303_106320 (28970039), I303_108187 (28971186), I303_106501 (28971940).

The pathway described above: Penicillin and cephalosporin biosynthesis - Kwoniella dejecticola
KEGG pathway kdj00311
Class: Metabolism > Biosynthesis of other secondary metabolites

Penicillins (Penams) and cephalosporins (cephems) are beta-lactam antibiotics containing 6-aminopenicillanate (6-APA) and 7-aminocephalosporanate (7-ACA) nuclei, respectively. 6-APA and 7-ACA are key intermediates for a variety of semisynthetic penicillin and cephalosporin derivatives. Penicillins are produced only by fungi, while cephalosporins (including cephamycins) are produced by fungi and bacteria. Both antibiotics are synthesized from L-2-aminoadipate, L-cysteine and L-valine through a common pathway. It starts with the condensation of these three amino acids by the non-ribosomal peptide synthetase to form the tripeptide delta-(L-2-aminoadipyl)-L-cysteinyl-D-valine (ACV). The linear ACV tripeptide is then converted to bicyclic isopenicillin N by isopenicillin N synthase, in which the beta-lactam ring is formed. Isopenicillin N is the branch point of penicillin and cephalosporin pathways.
